stress > abiotic > light
Chlamydomonas reinhardtii, MapMan bin assignment (MapMan 3, JGI v5.5)

Identifier: 20.2.5
Parent bin: stress > abiotic

Genes assigned to this bin (1):
- CHLRE_07g322950v5 (uncharacterized protein)
